EMBL GEMs Thermocrispum agreste DSM 44070: Reactions with no subsystem
Organism: Thermocrispum agreste DSM 44070
16 reactions and 10 genes.

reaction | equation | compartment | EC | gene rule | PMID
CMLDC: 4 carboxymuconolactone decarboxylase | 4-Carboxymuconolactone => CO2 + H+ + 5-Oxo-4,5-dihydrofuran-2-acetate | cytosol | 4.1.1.44 | - | -
CYSTS_2: Cystathionine b synthase | L-Homocysteine + L-Serine => H2O + L Cystathionine | cytosol | - | - | -
CYSTGL_1: Cystathionine g lyase | H2O + L Cystathionine => 2-Oxobutanoate + L-Cysteine + Ammonium | cytosol | - | WP_028848831.1 | -
Growth: Biomass reaction | 0.000215957 10-Formyltetrahydrofolate + 0.497466 L-Alanine + 0.000215957 S-Adenosyl-L-methionine + 0.286451 L-Arginine + 0.233442 L-Asparagine + 0.233442 L-Aspartate + 52.4155 ATP + 0.00504062 Calcium + 0.00504062 Chloride + 0.000557809 Coenzyme A + 9.68419e-05 Co2+ + 0.129292 CTP + 0.000686609 Cu2+ + 0.0886878 L-Cysteine + 0.0253397 DATP + 0.0261638 DCTP + 0.0261638 DGTP + 0.0253397 DTTP + 0.000215957 Flavin adenine dinucleotide oxidized + 0.00650293 Fe2+ + 0.00756142 Fe3+ + 0.254849 L-Glutamine + 0.254849 L-Glutamate + 0.59329 Glycine + 0.208303 GTP + 47.0666 H2O + 0.0917461 L-Histidine + 0.281354 L-Isoleucine + 0.189029 Potassium + 0.436303 L-Leucine + 0.332324 L-Lysine + 0.148832 L-Methionine + 0.00840103 Magnesium + 0.000215957 5,10-Methylenetetrahydrofolate + 0.000669178 Mn2+ + 9.68419e-05 Menaquinol 8 + 0.00177318 Nicotinamide adenine dinucleotide + 0.000432883 Nicotinamide adenine dinucleotide phosphate + 0.179414 L-Phenylalanine + 0.214074 L-Proline + 0.000215957 Pyridoxal 5'-phosphate + 0.000215957 Riboflavin + 0.208977 L-Serine + 0.004201 Sulfate + 0.000215957 5,6,7,8-Tetrahydrofolate + 0.000215957 Thiamine diphosphate + 0.245675 L-Threonine + 0.0550478 L-Tryptophan + 0.133541 L-Tyrosine + 0.0968419 Undecaprenyl-diphospho-N-acetylmuramoyl-(N-acetylglucosamine)-L-ala-D-glu-meso-2,6-diaminopimeloyl-D-ala-D-ala + 0.139553 UTP + 0.409798 L-Valine + 0.000330231 Zinc => 52.2462 ADP + 52.2462 H+ + 52.242 Phosphate + 0.749462 Diphosphate | cytosol | - | - | -
ECOAH5_2: 3 hydroxyacyl CoA dehydratase  3 hydroxydodecanoyl CoA | (S)-3-Hydroxydodecanoyl-CoA <=> H2O + Trans Dodec 2 enoyl CoA | cytosol | - | WP_028846783.1 or WP_051309554.1 | -
FLDO: NAD(P)H-flavin oxidoreductase | Reduced FMN + Nicotinamide adenine dinucleotide phosphate => FMN + H+ + Nicotinamide adenine dinucleotide phosphate - reduced | cytosol | 1.5.1.39 | WP_028848513.1 | -
KARA1i: Acetohydroxy acid isomeroreductase | (S)-2-Acetolactate + H+ + Nicotinamide adenine dinucleotide phosphate - reduced => (R)-2,3-Dihydroxy-3-methylbutanoate + Nicotinamide adenine dinucleotide phosphate | cytosol | 1.1.1.86 | WP_028846644.1 | -
KAT2: 3-ketoacyl-CoA thiolase | 3-Oxohexanoyl-CoA + Coenzyme A => Acetyl-CoA + Butanoyl-CoA | cytosol | 2.3.1.9 | WP_028846986.1 or WP_051310345.1 | -
HMGCOASi: Hydroxymethylglutaryl CoA synthase (ir) | Acetoacetyl-CoA + Acetyl-CoA + H2O => Coenzyme A + H+ + Hydroxymethylglutaryl CoA | cytosol | 2.3.3.10 | WP_028846719.1 | -
KAT3: 3-ketoacyl-CoA thiolase | 3-Oxooctanoyl-CoA + Coenzyme A => Acetyl-CoA + Hexanoyl-CoA (n-C6:0CoA) | cytosol | 2.3.1.9 | WP_028846986.1 or WP_051310345.1 | -
KAT4: 3-ketoacyl-CoA thiolase | 3-Oxodecanoyl-CoA + Coenzyme A => Acetyl-CoA + Octanoyl-CoA (n-C8:0CoA) | cytosol | 2.3.1.9 | WP_028846986.1 or WP_051310345.1 | -
KAT5: 3-ketoacyl-CoA thiolase | 3-Oxododecanoyl-CoA + Coenzyme A => Acetyl-CoA + Decanoyl-CoA (n-C10:0CoA) | cytosol | 2.3.1.9 | WP_028846986.1 or WP_051310345.1 | -
KAT6: 3-ketoacyl-CoA thiolase | 3-Oxotetradecanoyl-CoA + Coenzyme A => Acetyl-CoA + Dodecanoyl-CoA (n-C12:0CoA) | cytosol | 2.3.1.9 | WP_028846986.1 or WP_051310345.1 | -
KAT7: 3-ketoacyl-CoA thiolase | 3-Oxohexadecanoyl-CoA + Coenzyme A => Acetyl-CoA + Tetradecanoyl-CoA (n-C14:0CoA) | cytosol | 2.3.1.9 | WP_028846986.1 or WP_051310345.1 | -
PGM_1: Phosphoglycerate mutase | 3-Phospho-D-glycerate <=> D-Glycerate 2-phosphate | cytosol | 5.4.2.12 | WP_038044397.1 | -
PPGKr | D-Glucose 6-phosphate + H2O => D-Glucose + Phosphate | cytosol | 3.1.3.9 | WP_028848217.1 | -

Genes: WP_028848831.1, WP_028846783.1, WP_051309554.1, WP_028848513.1, WP_028846719.1, WP_028846644.1, WP_028846986.1, WP_051310345.1, WP_038044397.1, WP_028848217.1